N(7)-methylguanine-tRNA biosynthesis in Rikenella microfusus

Class: tRNA modification. Proteins placed by automatic annotation (unreviewed entries).

Member: tRNA (guanine(46)-N(7))-methyltransferase (EC 2.1.1.33). Genes: trmB (NCTC11190_00072, A0A379MPS3)
  guanosine(46) in tRNA + S-adenosyl-L-methionine = N(7)-methylguanosine(46) in tRNA + S-adenosyl-L-homocysteine [RHEA:42708]
